L-kynurenine degradation in Rubrobacter taiwanensis

Class: Amino-acid degradation. Proteins placed by automatic annotation (unreviewed entries).

Sub-pathway: L-alanine and anthranilate from L-kynurenine
Step 1 of 1: kynureninase (EC 3.7.1.3). Genes: kynU (E0L93_09625, A0A4R1BI55)
  L-kynurenine + H2O = anthranilate + L-alanine + H(+) [RHEA:16813]
  3-hydroxy-L-kynurenine + H2O = 3-hydroxyanthranilate + L-alanine + H(+) [RHEA:25143]
